A KEGG organism pathway
Organism: Sander vitreus (walleye) (Eukaryotes > Animals > Fishes > other Teleostei)
Genes are placed on KEGG's reference pathway by orthology. The organism may not use every step.
Only part of this genome's gene assignments is listed here.

Genes
  lamp1a (144515710): lysosomal-associated membrane protein 1/2 [K06528]
  pcdh20 (144515507): protocadherin delta 1 [K16498]
  pcdh9 (144523122): protocadherin delta 1 [K16498]
  144524040: protocadherin delta 1 [K16498]
  pcdh11 (144524344): protocadherin delta 1 [K16498]
  pcdh1a (144528265): protocadherin delta 1 [K16498]
  pcdh7a (144531189): protocadherin delta 1 [K16498]
  pcdh7b (144534014): protocadherin delta 1 [K16498]

Name of this pathway: Virion - Lassa virus and SFTS virus - Sander vitreus (walleye)
KEGG pathway svit03273
Class: Genetic Information Processing > Information processing in viruses
